Pathway: Nitrogen metabolism - Cedecea davisae
KEGG pathway cdav00910
Organism: Cedecea davisae (Prokaryotes > Bacteria > Enterobacteria > Cedecea)
Genes are placed on KEGG's reference pathway by orthology. The organism may not use every step.
Only part of this genome's gene assignments is listed here.
Class: Metabolism > Energy metabolism

[Dissimilatory nitrate reduction, nitrate => ammonia (module M00530, complete in this genome)]
1. Nitrate => Nitrite. Nitrite + Acceptor + H2O <=> Nitrate + Reduced acceptor (R00798, EC 1.7.99.-). Catalysed by nitrate reductase gamma subunit: narI (ACG1VR_10175); nitrate reductase (cytochrome): napA (ACG1VR_06130). Alternatively: Nitrate + Hydroquinone <=> Nitrite + Quinone + H2O (R09497, EC 1.7.5.1). Catalysed by nitrate reductase gamma subunit: narI. Alternatively: 2 Ferrocytochrome + Nitrate <=> 2 Ferricytochrome + Nitrite + H2O (R03071, EC 1.9.6.1). Catalysed by nitrate reductase (cytochrome): napA.
2. Nitrite => Ammonia. Reaction R00787 or R05712.

[Further reactions]
- Ammonia => L-Glutamine. ATP + L-Glutamate + Ammonia <=> ADP + Orthophosphate + L-Glutamine (R00253, EC 6.3.1.2). Catalysed by glutamine synthetase: glnA (ACG1VR_22795).
- L-Glutamate <=> Ammonia. L-Glutamate + NADP+ + H2O <=> 2-Oxoglutarate + Ammonia + NADPH + H+ (R00248, EC 1.4.1.13, 1.4.1.4). Catalysed by glutamate dehydrogenase (NADP+): gdhA (ACG1VR_17720); glutamate synthase (NADPH) large chain: gltB (ACG1VR_02025).
- L-Glutamine => L-Glutamate. 2 L-Glutamate + NADP+ <=> L-Glutamine + 2-Oxoglutarate + NADPH + H+ (R00114, EC 1.4.1.13). Catalysed by glutamate synthase (NADPH) large chain: gltB.
- Hydroxylamine => Ammonia. Ammonia + NAD+ + H2O <=> Hydroxylamine + NADH + H+ (R00143, EC 1.7.99.1). Catalysed by hydroxylamine reductase: hcp (ACG1VR_15880).

[Modules complete in this genome]
- Dissimilatory nitrate reduction, nitrate => ammonia (M00530)
